# Multi-process regulation > Programmed Cell Death (PCD) system > PCD suppressor protein kinase (ADI3)

Organism: Spirodela polyrhiza
Source: MapMan bin assignment (PLAZA 5.0)

Genes assigned to this bin (1):
- Spipo17G0007800

Identifier: 27.2.7
Parent bin: Multi-process regulation > Programmed Cell Death (PCD) system
